Non-homologous end-joining - Ahaetulla prasina (Asian vine snake)
KEGG pathway apri03450
Organism: Ahaetulla prasina (Asian vine snake) (Eukaryotes > Animals > Reptiles > Squamata)
Derived from the reference map by orthology, which does not show that the pathway is active here.
Class: Genetic Information Processing > Replication and repair

Genes:
  DNTT (131200546): DNA nucleotidylexotransferase isoform X1 [K00977; EC 2.7.7.31]
  POLL (131201453): DNA polymerase lambda [K03512; EC 2.7.7.7, 4.2.99.-]
  POLM (131203846): DNA-directed DNA/RNA polymerase mu isoform X1 [K03513; EC 2.7.7.7]
  FEN1 (131184361): flap endonuclease 1 [K04799; EC 3.1.-.-]
  131194142: probable flap endonuclease 1 homolog [K04799; EC 3.1.-.-]
  PRKDC (131195607): DNA-dependent protein kinase catalytic subunit [K06642; EC 2.7.11.1]
  LIG4 (131198760): DNA ligase 4 isoform X1 [K10777; EC 6.5.1.1]
  MRE11 (131199412): double-strand break repair protein MRE11 isoform X1 [K10865]
  RAD50 (131191041): DNA repair protein RAD50 [K10866; EC 3.6.-.-]
  XRCC6 (131201637): X-ray repair cross-complementing protein 6 isoform X1 [K10884]
  XRCC5 (131204571): X-ray repair cross-complementing protein 5 isoform X1 [K10885]
  XRCC4 (131191613): DNA repair protein XRCC4 isoform X1 [K10886]
  DCLRE1C (131202444): protein artemis isoform X1 [K10887; EC 3.1.-.-]
